Organism: Clostridium thermosuccinogenes. Proteins placed by automatic annotation (unreviewed entries).

Sub-pathway: (R)-pantoate from 3-methyl-2-oxobutanoate
Step 2 of 2: 2-dehydropantoate 2-reductase (EC 1.1.1.169). Genes: CDQ84_08450 (A0A2K2FFD3)
  (R)-pantoate + NADP(+) = 2-dehydropantoate + NADPH + H(+) [RHEA:16233]

Pathway: (R)-pantothenate biosynthesis (cofactor biosynthesis) in Clostridium thermosuccinogenes.
